Protein homeostasis > proteolysis > metallopeptidase activities > carboxypeptidase activities
Pisum sativum, MapMan bin assignment (PLAZA 5.0)

Identifier: 19.4.5.7
Parent bin: Protein homeostasis > proteolysis > metallopeptidase activities
Child terms with annotated genes: Protein homeostasis > proteolysis > metallopeptidase activities > carboxypeptidase activities > M14-class carboxypeptidase (1); Protein homeostasis > proteolysis > metallopeptidase activities > carboxypeptidase activities > M14-class carboxypeptidase (SOL) (1); Protein homeostasis > proteolysis > metallopeptidase activities > carboxypeptidase activities > M28-class carboxypeptidase (4)

Protein homeostasis > proteolysis > metallopeptidase activities > carboxypeptidase activities > M14-class carboxypeptidase (1):
- Psat5g159120

Protein homeostasis > proteolysis > metallopeptidase activities > carboxypeptidase activities > M14-class carboxypeptidase (SOL) (1):
- Psat0s899g0040

Protein homeostasis > proteolysis > metallopeptidase activities > carboxypeptidase activities > M28-class carboxypeptidase (4):
Psat1g048000 Psat3g026520 Psat6g183520 Psat7g077720
